Carbohydrate-active enzymes of one genome, by CAZy family (locus or protein name [GenBank protein]).
Glycoside Hydrolases (GH) in 19 proteins; GlycosylTransferases (GT) in 27 proteins; Carbohydrate Esterases (CE) in 2 proteins; Carbohydrate-Binding Modules (CBM) in 3 proteins

GH2
  K756_07455 [AGO16641.1]
GH3
  K756_02395 [AGO15723.1]
GH23
  K756_00110 (MltC) [AGO15312.1]
  K756_04710 [AGO16151.1]
  K756_01000 [AGO15478.1]
GH24
  K756_03940 [AGO16007.1]
  K756_05635 [AGO16317.1]
  K756_04330 [AGO16079.1]
GH29
  K756_10570 [AGO17219.1]
GH32
  K756_01240 [AGO15522.1]
GH33
  K756_11020 [AGO17299.1]
GH35
  K756_06115 [AGO16403.1]
GH77
  K756_05355 (MalQ) [AGO16269.1]
GH102
  K756_03270 (MltA) [AGO15887.1]
GH103
  K756_05800 [AGO16348.1]
GH108
  K756_09365 [AGO16988.1]
GHnc
  K756_11685 [AGO17422.1]
GT2
  K756_06890 [AGO16546.1]
  K756_07650 [AGO16678.1]
  K756_02260 [AGO15702.1]
  K756_07655 [AGO16679.1]
  K756_01625 (fragment) [AGO15591.1]
  K756_02430 (fragment) [AGO15730.1]
GT5
  K756_05095 (GlgA) [AGO16219.1]
GT8
  K756_02425 (fragment) [AGO15729.1]
GT9
  K756_01680 [AGO15602.1]
  K756_02220 [AGO15694.1]
GT19
  K756_02165 (LpxB) [AGO15683.1]
GT25
  K756_02415 (fragment) [AGO15727.1]
  K756_02420 (fragment) [AGO15728.1]
GT26
  K756_01480 [AGO15564.1]
GT28
  K756_06490 (MurG) [AGO16474.1]
GT30
  K756_10245 [AGO17154.1]
GT32
  K756_01310 [AGO15534.1]
GT35
  K756_05830 [AGO16354.1]
  K756_06610 [AGO16496.1]
GT51
  K756_07255 [AGO16607.1]
  K756_05305 [AGO16259.1]
  K756_01460 [AGO15562.1]
GT52
  K756_06920 (fragment) [AGO16548.1]
GT56
  K756_01465 [AGO15563.1]
GT119
  K756_06495 [AGO16475.1]
  K756_00475 [AGO15377.1]
GT129
  K756_07660 (fragment) [AGO16680.1]
CE9
  K756_08645 [AGO16854.1]
CE11
  K756_06450 (LpxC) [AGO16466.1]
CBM48+GH13
  K756_05105 [AGO16221.1]
  K756_05110 [AGO16222.1]
CBM50
  K756_11715 [AGO17428.1]

Together, these records describe Glaesserella parasuis ZJ0906.